MapMan bin: Cellular respiration > oxidative phosphorylation > ATP synthase complex > membrane MF0 subcomplex > subunit ATP6
Species: Miscanthus sinensis
Database: MapMan bin assignment (PLAZA 5.0)
Identifier: 2.4.6.1.7
Parent bin: Cellular respiration > oxidative phosphorylation > ATP synthase complex > membrane MF0 subcomplex

Genes assigned to this bin (4):
- Misin17G022800
- Misin03G346500
- Misin16G004900
- Misin04G368000
